A KEGG organism pathway
Organism: Eumetopias jubatus (Steller sea lion) (Eukaryotes > Animals > Mammals > Carnivora)
The steps and any description are KEGG's general ones. This genome's genes are matched to them by orthology.

Interactions and regulation (reference wiring, genes placed by orthology)
- 114219817 [RLN1_2] activates RXFP1.
- RXFP1 binds GNAO1, GNAS/114197962 [GNAS] and GNAI2/GNAI1/GNAI3.
- GNAO1 inhibits ADCY5.
- GNAO1 binds GNB1 group (GNB1, GNB2, GNB3, GNB4, GNB5, GNG2, GNG3, GNG4, GNG5, GNG7, GNG8, GNG10, GNG11, GNG12, GNG14, GNG13, GNGT1, GNGT2).
- ADCY5 activates 3',5'-Cyclic AMP.
- 3',5'-Cyclic AMP activates PRKACB/PRKACA.
- PRKACB/PRKACA activates CREB1 group (CREB1, ATF2, ATF4, CREB3, CREB3L3, CREB3L2, CREB3L4, CREB3L1, CREB5, ATF6B, 114203954 [ATF6B]) and NFKBIA by phosphorylation.
- CREB1 group induces expression of VEGFA group (VEGFA, VEGFB, VEGFD, VEGFC).
- NFKBIA dissociates from NFKB1/RELA.
- NFKB1/RELA induces expression of VEGFA group, NOS2 and MMP2/MMP9.
- GNB1 group activates PIK3CD group (PIK3CD, PIK3CB, PIK3CA, PIK3R3, PIK3R1, PIK3R2).
- PIK3CD group activates Phosphatidylinositol-3,4,5-trisphosphate.
- PIK3CD group indirectly activates RAF1.
- Phosphatidylinositol-3,4,5-trisphosphate activates AKT2 group (AKT2, AKT1, AKT3, 114203265 [AKT]) and PRKCZ.
- PRKCZ indirectly activates ADCY5.
- AKT2 group activates NOS3 by phosphorylation.
- NOS3 activates Nitric oxide.
- Nitric oxide indirectly induces expression of MMP1, MMP9, MMP2 and MMP13.
- Nitric oxide inhibits SMAD2.
- SMAD2 induces expression of ACTA2 and COL1A1 group (COL1A1, COL1A2, COL3A1, COL4A3, COL4A4, COL4A1, COL4A2, COL4A5, COL4A6).
- RAF1 activates MAP2K1/MAP2K2 by phosphorylation.
- MAP2K1/MAP2K2 activates MAPK1/MAPK3 by phosphorylation.
- MAPK1/MAPK3 indirectly induces expression of VEGFA group, MMP2/MMP9 and NOS1.
- GNAS/114197962 [GNAS] activates ADCY5.
- GNAS/114197962 [GNAS] binds GNB1 group.
- GNAI2/GNAI1/GNAI3 binds GNB1 group.
- MMP2 activates EDN1.
- EDN1 activates EDNRB.
- EDNRB binds GNAO1 and GNAI2/GNAI1/GNAI3.
- MMP9 activates EDN1.
- NOS1 activates Nitric oxide.
- NOS2 activates Nitric oxide.
- TGFB1 activates the complex of TGFBR1 + TGFBR2.
- The complex of TGFBR1 + TGFBR2 activates SMAD2.
- 114219817 [RLN1_2] activates RXFP2.
- RXFP2 binds GNAO1 and GNAS/114197962 [GNAS].
- GNAO1 inhibits ADCY1 group (ADCY1, ADCY2, ADCY3, ADCY4, ADCY5, ADCY6, ADCY7, ADCY8, ADCY9, 114202960 [ADCY7]).
- ADCY1 group activates 3',5'-Cyclic AMP.
- GNAS/114197962 [GNAS] activates ADCY1 group.
- INSL3 activates RXFP2.
- RLN3 activates RXFP3.
- RXFP3 binds GNAO1, GNAI2/GNAI1/GNAI3 and ARRB2/ARRB1.
- RXFP3 indirectly activates EGFR.
- GNB1 group activates PLCB1 group (PLCB1, PLCB4, PLCB3, PLCB2).
- PLCB1 group indirectly activates PRKCA.
- PRKCA indirectly activates NFKBIA.
- PRKCA activates MAP2K4/MAP2K7 and HRAS/KRAS/NRAS.
- HRAS/KRAS/NRAS activates RAF1.
- MAPK1/MAPK3 activates JUN/FOS.
- MAP2K4/MAP2K7 activates MAPK12 group (MAPK12, MAPK11, MAPK13, MAPK14) and MAPK10/MAPK9/MAPK8 by phosphorylation.
- MAPK10/MAPK9/MAPK8 activates JUN/FOS by phosphorylation.
- MAPK12 group activates JUN/FOS by phosphorylation.
- PIK3CD group activates SRC/114203512 [SRC].
- SRC/114203512 [SRC] activates SHC1 group (SHC1, SHC2, SHC3, SHC4).
- SHC1 group activates SOS2/SOS1.
- SOS2/SOS1 activates HRAS/KRAS/NRAS.
- GNAI2/GNAI1/GNAI3 inhibits ADCY1 group.
- EGFR activates GRB2.
- GRB2 activates SHC1 group.
- GNA15 activates PLCB1 group.
- PLCB1 group activates D-myo-Inositol 1,4,5-trisphosphate and Diacylglycerol.

Genes
- 114219817: prorelaxin-like [K21998]
- RXFP1 (114210143): relaxin receptor 1 [K04306]
- GNAO1 (114203550): guanine nucleotide-binding protein G(o) subunit alpha isoform X1 [K04534]
- GNAI2 (114225129): guanine nucleotide-binding protein G(i) subunit alpha-2 [K04630]
- GNAI1 (114222284): guanine nucleotide-binding protein G(i) subunit alpha-1 [K04630]
- GNAI3 (114207900): guanine nucleotide-binding protein G(k) subunit alpha [K04630]
- GNAS (114197913): guanine nucleotide-binding protein G(s) subunit alpha isoforms XLas isoform X1 [K04632]
- 114197962: neuroendocrine secretory protein 55 [K04632]
- GNB1 (114213175): guanine nucleotide-binding protein G(I)/G(S)/G(T) subunit beta-1 [K04536]
- GNB2 (114214309): guanine nucleotide-binding protein G(I)/G(S)/G(T) subunit beta-2 [K04537]
- GNB3 (114222462): guanine nucleotide-binding protein G(I)/G(S)/G(T) subunit beta-3 [K07825]
- GNB4 (114206994): guanine nucleotide-binding protein subunit beta-4 [K04538]
- GNB5 (114206513): guanine nucleotide-binding protein subunit beta-5 [K04539]
- GNG2 (114213967): guanine nucleotide-binding protein G(I)/G(S)/G(O) subunit gamma-2 [K07826]
- GNG3 (114220313): guanine nucleotide-binding protein G(I)/G(S)/G(O) subunit gamma-3 [K04540]
- GNG4 (114210371): guanine nucleotide-binding protein G(I)/G(S)/G(O) subunit gamma-4 [K04541]
- GNG5 (114208401): guanine nucleotide-binding protein G(I)/G(S)/G(O) subunit gamma-5 [K04542]
- GNG7 (114226217): guanine nucleotide-binding protein G(I)/G(S)/G(O) subunit gamma-7 [K04543]
- GNG8 (114197031): guanine nucleotide-binding protein G(I)/G(S)/G(O) subunit gamma-8 [K04544]
- GNG10 (114213489): guanine nucleotide-binding protein G(I)/G(S)/G(O) subunit gamma-10 [K04545]
- GNG11 (114220746): guanine nucleotide-binding protein G(I)/G(S)/G(O) subunit gamma-11 [K04546]
- GNG12 (114208489): guanine nucleotide-binding protein G(I)/G(S)/G(O) subunit gamma-12 [K04347]
- GNG14 (114197706): putative guanine nucleotide-binding protein G(I)/G(S)/G(O) subunit gamma-14 [K04347]
- GNG13 (114215503): guanine nucleotide-binding protein G(I)/G(S)/G(O) subunit gamma-13 [K04547]
- GNGT1 (114220602): guanine nucleotide-binding protein G(T) subunit gamma-T1 isoform X1 [K04548]
- GNGT2 (114201152): guanine nucleotide-binding protein G(I)/G(S)/G(O) subunit gamma-T2 isoform X1 [K04549]
- ADCY5 (114199416): adenylate cyclase type 5 [K08045; EC 4.6.1.1]
- PRKACB (114208397): cAMP-dependent protein kinase catalytic subunit beta isoform X1 [K04345; EC 2.7.11.11]
- PRKACA (114197723): cAMP-dependent protein kinase catalytic subunit alpha isoform X1 [K04345; EC 2.7.11.11]
- CREB1 (114215964): cyclic AMP-responsive element-binding protein 1 isoform X1 [K05870]
- ATF2 (114224124): cyclic AMP-dependent transcription factor ATF-2 isoform X1 [K04450]
- ATF4 (114218458): cyclic AMP-dependent transcription factor ATF-4 [K04374]
- CREB3 (114218277): cyclic AMP-responsive element-binding protein 3 [K09048]
- CREB3L3 (114226347): cyclic AMP-responsive element-binding protein 3-like protein 3 isoform X1 [K09048]
- CREB3L2 (114211711): cyclic AMP-responsive element-binding protein 3-like protein 2 isoform X1 [K09048]
- CREB3L4 (114198708): cyclic AMP-responsive element-binding protein 3-like protein 4 isoform X1 [K09048]
- CREB3L1 (114215177): cyclic AMP-responsive element-binding protein 3-like protein 1 [K09048]
- CREB5 (114221152): cyclic AMP-responsive element-binding protein 5 isoform X1 [K09047]
- 114203954: cyclic AMP-dependent transcription factor ATF-6 beta [K09049]
- ATF6B (114203955): cyclic AMP-dependent transcription factor ATF-6 beta [K09049]
- ATF6B (114222060): cyclic AMP-dependent transcription factor ATF-6 beta isoform X1 [K09049]
- VEGFA (114204633): vascular endothelial growth factor A [K05448]
- VEGFB (114220332): vascular endothelial growth factor B isoform X1 [K16858]
- VEGFD (114218047): vascular endothelial growth factor D [K05449]
- VEGFC (114206170): vascular endothelial growth factor C [K05449]
- NFKBIA (114217931): NF-kappa-B inhibitor alpha isoform X1 [K04734]
- NFKB1 (114199341): nuclear factor NF-kappa-B p105 subunit isoform X1 [K02580]
- RELA (114220346): transcription factor p65 [K04735]
- NOS2 (114214012): nitric oxide synthase, inducible isoform X1 [K13241; EC 1.14.13.39]
- PIK3CD (114213130): phosphatidylinositol 4,5-bisphosphate 3-kinase catalytic subunit delta isoform isoform X1 [K00922; EC 2.7.1.153]
- PIK3CB (114205617): phosphatidylinositol 4,5-bisphosphate 3-kinase catalytic subunit beta isoform isoform X1 [K00922; EC 2.7.1.153]
- PIK3CA (114206954): phosphatidylinositol 4,5-bisphosphate 3-kinase catalytic subunit alpha isoform [K00922; EC 2.7.1.153]
- PIK3R3 (114224308): phosphatidylinositol 3-kinase regulatory subunit gamma [K02649]
- PIK3R1 (114224631): phosphatidylinositol 3-kinase regulatory subunit alpha isoform X1 [K02649]
- PIK3R2 (114226659): phosphatidylinositol 3-kinase regulatory subunit beta [K02649]
- PRKCZ (114213301): protein kinase C zeta type isoform X1 [K18952; EC 2.7.11.13]
- RAF1 (114207692): RAF proto-oncogene serine/threonine-protein kinase isoform X1 [K04366; EC 2.7.11.1]
- MAP2K1 (114206298): dual specificity mitogen-activated protein kinase kinase 1 [K04368; EC 2.7.12.2]
- MAP2K2 (114226331): dual specificity mitogen-activated protein kinase kinase 2 [K04369; EC 2.7.12.2]
- MAPK1 (114202353): mitogen-activated protein kinase 1 [K04371; EC 2.7.11.24]
- MAPK3 (114214409): mitogen-activated protein kinase 3 [K04371; EC 2.7.11.24]
- MMP2 (114204089): 72 kDa type IV collagenase [K01398; EC 3.4.24.24]
- MMP9 (114223146): matrix metalloproteinase-9 isoform X1 [K01403; EC 3.4.24.35]
- 114203265: RAC-beta serine/threonine-protein kinase [K04456; EC 2.7.11.1]
- AKT2 (114203268): RAC-beta serine/threonine-protein kinase [K04456; EC 2.7.11.1]
- AKT1 (114206518): RAC-alpha serine/threonine-protein kinase isoform X1 [K04456; EC 2.7.11.1]
- AKT3 (114215523): RAC-gamma serine/threonine-protein kinase isoform X1 [K04456; EC 2.7.11.1]
- NOS3 (114198019): nitric oxide synthase, endothelial isoform X1 [K13242; EC 1.14.13.39]
- NOS1 (114219124): nitric oxide synthase, brain isoform X1 [K13240; EC 1.14.13.39]
- EDN1 (114212619): endothelin-1 [K16366]
- EDNRB (114211545): endothelin receptor type B [K04198]
- MMP1 (114211360): interstitial collagenase-like [K01388; EC 3.4.24.7]
- MMP13 (114211385): collagenase 3 [K07994; EC 3.4.24.-]
- TGFB1 (114202548): transforming growth factor beta-1 proprotein isoform X1 [K13375]
- TGFBR1 (114213480): TGF-beta receptor type-1 isoform X1 [K04674; EC 2.7.11.30]
- TGFBR2 (114212271): TGF-beta receptor type-2 isoform X1 [K04388; EC 2.7.11.30]
- SMAD2 (114204964): mothers against decapentaplegic homolog 2 isoform X1 [K04500]
- ACTA2 (114210273): actin, aortic smooth muscle [K12313]
- COL1A1 (114201157): LOW QUALITY PROTEIN: collagen alpha-1(I) chain [K06236]
- COL1A2 (114220766): collagen alpha-2(I) chain [K06236]
- COL3A1 (114223815): collagen alpha-1(III) chain [K19720]
- COL4A3 (114210819): collagen alpha-3(IV) chain [K06237]
- COL4A4 (114210852): collagen alpha-4(IV) chain [K06237]
- COL4A1 (114196618): collagen alpha-1(IV) chain isoform X1 [K06237]
- COL4A2 (114196641): collagen alpha-2(IV) chain [K06237]
- COL4A5 (114198341): collagen alpha-5(IV) chain isoform X1 [K06237]
- COL4A6 (114198363): collagen alpha-6(IV) chain-like [K06237]
- INSL3 (114226646): insulin-like 3 [K21999]
- RXFP2 (114212147): relaxin receptor 2 [K04307]
- RLN3 (114197687): relaxin-3 [K22000]
- RXFP3 (114204717): relaxin-3 receptor 1 [K08397]
- ADCY1 (114213699): adenylate cyclase type 1 [K08041; EC 4.6.1.1]
- ADCY2 (114223681): adenylate cyclase type 2 [K08042; EC 4.6.1.1]
- ADCY3 (114205853): adenylate cyclase type 3 [K08043; EC 4.6.1.1]
- ADCY4 (114217911): adenylate cyclase type 4 [K08044; EC 4.6.1.1]
- ADCY6 (114225777): adenylate cyclase type 6 [K08046; EC 4.6.1.1]
- 114202960: adenylate cyclase type 7 [K08047; EC 4.6.1.1]
- ADCY7 (114202963): adenylate cyclase type 7 [K08047; EC 4.6.1.1]
- ADCY8 (114211178): adenylate cyclase type 8 [K08048; EC 4.6.1.1]
- ADCY9 (114219898): adenylate cyclase type 9 isoform X1 [K08049; EC 4.6.1.1]
- PLCB1 (114216386): 1-phosphatidylinositol 4,5-bisphosphate phosphodiesterase beta-1 [K05858; EC 3.1.4.11]
- PLCB4 (114216392): 1-phosphatidylinositol 4,5-bisphosphate phosphodiesterase beta-4 isoform X1 [K05858; EC 3.1.4.11]
- PLCB3 (114220426): 1-phosphatidylinositol 4,5-bisphosphate phosphodiesterase beta-3 [K05858; EC 3.1.4.11]
- PLCB2 (114221305): 1-phosphatidylinositol 4,5-bisphosphate phosphodiesterase beta-2 [K05858; EC 3.1.4.11]
- PRKCA (114196710): protein kinase C alpha type [K02677; EC 2.7.11.13]
- MAP2K4 (114197856): dual specificity mitogen-activated protein kinase kinase 4 isoform X1 [K04430; EC 2.7.12.2]
- MAP2K7 (114200845): dual specificity mitogen-activated protein kinase kinase 7 isoform X1 [K04431; EC 2.7.12.2]
- MAPK12 (114218424): mitogen-activated protein kinase 12 [K04441; EC 2.7.11.24]
- MAPK11 (114218476): mitogen-activated protein kinase 11 [K04441; EC 2.7.11.24]
- MAPK13 (114222054): mitogen-activated protein kinase 13 isoform X1 [K04441; EC 2.7.11.24]
- MAPK14 (114222247): mitogen-activated protein kinase 14 isoform X1 [K04441; EC 2.7.11.24]
- MAPK10 (114224898): mitogen-activated protein kinase 10 isoform X1 [K04440; EC 2.7.11.24]
- MAPK9 (114201201): mitogen-activated protein kinase 9 isoform X1 [K04440; EC 2.7.11.24]
- MAPK8 (114205461): mitogen-activated protein kinase 8 isoform X1 [K04440; EC 2.7.11.24]
- JUN (114212152): transcription factor AP-1 [K04448]
- FOS (114207358): proto-oncogene c-Fos [K04379]
- HRAS (114201560): GTPase HRas isoform X1 [K02833]
- KRAS (114216565): GTPase KRas isoform X1 [K07827]
- NRAS (114207931): GTPase NRas [K07828]
- 114203512: proto-oncogene tyrosine-protein kinase Src [K05704; EC 2.7.10.2]
- SRC (114203513): proto-oncogene tyrosine-protein kinase Src [K05704; EC 2.7.10.2]
- SHC1 (114198628): SHC-transforming protein 1 isoform X1 [K06279]
- SHC2 (114226321): SHC-transforming protein 2 [K17447]
- SHC3 (114219804): SHC-transforming protein 3 [K17448]
- SHC4 (114206514): SHC-transforming protein 4 [K17449]
- SOS2 (114211897): son of sevenless homolog 2 [K03099]
- SOS1 (114219700): son of sevenless homolog 1 isoform X1 [K03099]
- ARRB2 (114225308): beta-arrestin-2 isoform X1 [K04439]
- ARRB1 (114218593): beta-arrestin-1 isoform X1 [K04439]
- EGFR (114213645): epidermal growth factor receptor isoform X1 [K04361; EC 2.7.10.1]
- GRB2 (114216301): growth factor receptor-bound protein 2 [K04364]
- INSL5 (114208337): LOW QUALITY PROTEIN: insulin-like peptide INSL5 [K22001]
- GNA15 (114226230): guanine nucleotide-binding protein subunit alpha-15 [K04637]

Compounds on the reference map, across all species
Calcium cation; Diacylglycerol; Nitric oxide; 3',5'-Cyclic AMP; D-myo-Inositol 1,4,5-trisphosphate; Phosphatidylinositol-3,4,5-trisphosphate

This pathway is Relaxin signaling pathway - Eumetopias jubatus (Steller sea lion).
KEGG pathway eju04926
Class: Organismal Systems > Endocrine system

Human relaxin-2 ("relaxin"), originally identified as a peptidic hormone of pregnancy, is now known to exert a range of pleiotropic effects including vasodilatory, anti-fibrotic and angiogenic effects in both males and females. It belongs to the so-called relaxin peptide family which includes the insulin-like peptides INSL3 and INSL5, and relaxin-3 (H3) as well as relaxin. INSL3 has clearly defined specialist roles in male and female reproduction, relaxin-3 is primarily a neuropeptide involved in stress and metabolic control, and INSL5 is widely distributed particularly in the gastrointestinal tract. These members of relaxin peptide family exert such effects binding to different kinds of receptors, classified as relaxin family peptide (RXFP) receptors: RXFP1, RXFP2, RXFP3, and RXFP4. These G protein-coupled receptors predominantly bind relaxin, INSL3, relaxin-3, and INSL-5, respectively. RXFP1 activates a wide spectrum of signaling pathways to generate second messengers that include cAMP and nitric oxide, whereas RXFP2 activates a subset of these pathways. Both RXFP3 and RXFP4 inhibit cAMP production, and RXFP3 activate MAP kinases.

Related pathways
- MAPK signaling pathway; Calcium signaling pathway; cAMP signaling pathway; NF-kappa B signaling pathway; PI3K-Akt signaling pathway; Vascular smooth muscle contraction; TGF-beta signaling pathway; VEGF signaling pathway
